CMP-3-deoxy-D-manno-octulosonate biosynthesis in Prevotella denticola CRIS 18C-A

Class: Nucleotide-sugar biosynthesis. Proteins placed by automatic annotation (unreviewed entries).

Sub-pathway: CMP-3-deoxy-D-manno-octulosonate from 3-deoxy-D-manno-octulosonate and CTP
Step 1 of 1: 3-deoxy-manno-octulosonate cytidylyltransferase (EC 2.7.7.38). Genes: kdsB (HMPREF9303_1406, F0H7I9)
  3-deoxy-alpha-D-manno-oct-2-ulosonate + CTP = CMP-3-deoxy-beta-D-manno-octulosonate + diphosphate [RHEA:23448]
